Organism: Enterococcus canis. Proteins placed by automatic annotation (unreviewed entries).

Sub-pathway: (4-hydroxyphenyl)pyruvate from prephenate (NAD(+) route)
Step 1 of 1: prephenate dehydrogenase (EC 1.3.1.12). Genes: RU97_GL000867 (A0A1L8RHQ8)
  prephenate + NAD(+) = 3-(4-hydroxyphenyl)pyruvate + CO2 + NADH [RHEA:13869]

Pathway: L-tyrosine biosynthesis (amino-acid biosynthesis) in Enterococcus canis.
